Phospholipid metabolism in Anaerobacillus alkalilacustris

Class: Lipid metabolism. Proteins placed by automatic annotation (unreviewed entries).

Member: acyl phosphate:glycerol-3-phosphate acyltransferase (EC 2.3.1.275). Genes: plsY (BKP37_07560, A0A1S2LR70)
  an acyl phosphate + sn-glycerol 3-phosphate = a 1-acyl-sn-glycero-3-phosphate + phosphate [RHEA:34075]
Member: phosphate acyltransferase (EC 2.3.1.274). Genes: plsX (BKP37_11900, A0A1S2LL64)
  a fatty acyl-[ACP] + phosphate = an acyl phosphate + holo-[ACP] [RHEA:42292]
